Organism: Zea mays CML69
Source: MaizeGDB_E2P2_CML69 E2P2 pathway table (computationally predicted pathway/genome database)

Reactions in order:
1. ammonium + L-glutamate + ATP => H+ + L-glutamine + ADP + phosphate (EC 6.3.1.2)
   enzyme: glutamine synthetase, encoded by Zm00020ab009630, Zm00020ab009640, Zm00020ab047440, Zm00020ab055620, Zm00020ab192640, Zm00020ab257210, Zm00020ab405350, Zm00020ab439990
2. 2 ATP + L-glutamine + hydrogen carbonate + H2O => L-glutamate + carbamoyl phosphate + 2 ADP + phosphate + 2 H+ (EC 6.3.5.5)
   enzyme: carbamoyl-phosphate synthase (glutamine-hydrolyzing), encoded by Zm00020ab161850, Zm00020ab190900, Zm00020ab255600, Zm00020ab361900
3. L-ornithine + carbamoyl phosphate <=> H+ + L-citrulline + phosphate (EC 2.1.3.3)
   enzyme: ornithine carbamoyltransferase, encoded by Zm00020ab108620, Zm00020ab108630, Zm00020ab127080, Zm00020ab176060, Zm00020ab176070, Zm00020ab190510, Zm00020ab227650, Zm00020ab227660, Zm00020ab255370, Zm00020ab259040, Zm00020ab259050, Zm00020ab365330, Zm00020ab409380, Zm00020ab425950
   follows step 8
4. L-citrulline [in] => L-citrulline [out]
   no enzyme is linked to this step in the database
5. L-citrulline [in] => L-citrulline [out]
   no enzyme is linked to this step in the database
6. H+ + L-citrulline + phosphate => L-ornithine + carbamoyl phosphate (EC 2.1.3.3)
   no enzyme is linked to this step in the database
7. L-ornithine [in] => L-ornithine [out]
   no enzyme is linked to this step in the database
8. L-ornithine [in] => L-ornithine [out]
   no enzyme is linked to this step in the database
9. carbamoyl phosphate + ADP + H2O + H+ <=> ammonium + hydrogen carbonate + ATP (EC 2.7.2.2)
   no enzyme is linked to this step in the database
   follows step 6

Genes (26): Zm00020ab009630, Zm00020ab009640, Zm00020ab047440, Zm00020ab055620, Zm00020ab192640, Zm00020ab257210, Zm00020ab405350, Zm00020ab439990, Zm00020ab161850, Zm00020ab190900, Zm00020ab255600, Zm00020ab361900, Zm00020ab108620, Zm00020ab108630, Zm00020ab127080, Zm00020ab176060, Zm00020ab176070, Zm00020ab190510, Zm00020ab227650, Zm00020ab227660, Zm00020ab255370, Zm00020ab259040, Zm00020ab259050, Zm00020ab365330, Zm00020ab409380, Zm00020ab425950

This is the pathway ornithine-citrulline shuttle

Identifier: PWY-7060
Pathway class: Photosynthesis
Linked pathways: CO2 -> Calvin-Benson-Bassham cycle

Summary (from the reference record of this pathway):
In plants photorespiratory glycine oxidation in leaf mitochondria yields ammonia in large amounts. The excessive amount of cytotoxic ammonia inside mitochondria is refixed into glutamate in the chloroplasts [PMID 19555410] since the critical enzyme glutamate synthase (GOGAT) is exclusively located in the chloroplasts. However our knowledge about how ammonia is shuffled from mitochondria into chloroplasts is incomplete. The original thoughts are that ammonia itself is either actively or passively transported into chloroplasts and it is in the chloroplasts where ammonia is refixed. Two other proposals emerged since the discovery of a mitochondrial localized glutamine synthase which suggested that ammonia is refixed into glutamine within mitochondria [PMID 15273293] and transported, in the form of either glutamine [PMID 16143558] or citrulline [PMID 15273293, 8278506] into chloroplasts thereafter. In the form of citrulline, the ornithine-citrulline shuttle not only transfers ammonia from mitochondria to chloroplasts, it also simultaneously transfers one molecule of CO2 that is released from photorespiration back into chloroplasts for refixation. However, this proposed dual-functional shuttle comes with an energy cost. Comparing to the conventional proposal of direct ammonia transfer, it would consume two additional molecules of ATP. On the other hand, the glutamine-glutamate shuttle although only transfers ammonia would not cost any additional energy [PMID 16143558]. Up to date, there is not enough evidence to distinguish which one(s) of the three scenarios operate in vivo.
